Organism: Flavobacterium seoulense. Proteins placed by automatic annotation (unreviewed entries).

Sub-pathway: (S)-3-hydroxy-3-methylglutaryl-CoA from (R)-mevalonate
Step 1 of 1: hydroxymethylglutaryl-CoA reductase (EC 1.1.1.88). Genes: FEM21_20470 (A0A066WLS8)
  (R)-mevalonate + 2 NAD(+) + CoA = (3S)-3-hydroxy-3-methylglutaryl-CoA + 2 NADH + 2 H(+) [RHEA:14833]

Pathway: (R)-mevalonate degradation (metabolic intermediate metabolism) in Flavobacterium seoulense.
